MapMan bin: RNA processing > RNA surveillance > mRNA deadenylation-dependent decay > mRNA deadenylation > CCR4-NOT complex > component NOT4
Species: Calamus simplicifolius
Database: MapMan bin assignment (PLAZA 5.0)
Identifier: 16.4.2.1.2.6
Parent bin: RNA processing > RNA surveillance > mRNA deadenylation-dependent decay > mRNA deadenylation > CCR4-NOT complex

Genes assigned to this bin (3):
- CALSI_Maker00009541
- CALSI_Maker00028820
- CALSI_Maker00006801
